SRR22360838_bin.6 (ParkinsonLab/Chicken_microbiome): LWP-GS
Organism: Candidatus Ureaplasma intestinipullorum
3 reactions and 2 genes.
The model file names no subsystems; reactions are grouped by the subsystem or pathway that their identifiers have in BiGG, VMH, KEGG or MetaCyc, so a group may be only a fragment of its pathway.

1. Formate:tetrahydrofolate ligase (ADP-forming), EC 6.3.4.3
   ATP + Formate + Tetrahydrofolate → Phosphate + ADP + 10-Formyltetrahydrofolate  (cytosol)
   Genes: k141_2637_2629_4131

2. 5,10-Methenyltetrahydrofolate 5-hydrolase(decyclizing), EC 3.5.4.9
   H2O + 5-10-Methenyltetrahydrofolate ⇌ H+ + 10-Formyltetrahydrofolate  (cytosol)
   Genes: k141_15521_57656_58468

3. 5,10-methylenetetrahydrofolate:NADP+ oxidoreductase, EC 1.5.1.5
   NADP + 5-10-Methylenetetrahydrofolate ⇌ NADPH + 5-10-Methenyltetrahydrofolate  (cytosol)
   Genes: k141_15521_57656_58468

Genes: k141_2637_2629_4131, k141_15521_57656_58468